RNA processing > messenger ribonucleoparticle (mRNP) export > TREX-2 mRNP trafficking complex
Ananas comosus, MapMan bin assignment (PLAZA 5.0)

Identifier: 16.10.2
Parent bin: RNA processing > messenger ribonucleoparticle (mRNP) export
Child terms with annotated genes: RNA processing > messenger ribonucleoparticle (mRNP) export > TREX-2 mRNP trafficking complex > scaffold component GANP/SAC3 (4); RNA processing > messenger ribonucleoparticle (mRNP) export > TREX-2 mRNP trafficking complex > component PCID2/Thp1 (1); RNA processing > messenger ribonucleoparticle (mRNP) export > TREX-2 mRNP trafficking complex > centrin component CEN1/2 (2); RNA processing > messenger ribonucleoparticle (mRNP) export > TREX-2 mRNP trafficking complex > component DSS1/Sem1 (1)

RNA processing > messenger ribonucleoparticle (mRNP) export > TREX-2 mRNP trafficking complex > scaffold component GANP/SAC3 (4):
LOC109718306, LOC109720257, Aco002400, Aco009839

RNA processing > messenger ribonucleoparticle (mRNP) export > TREX-2 mRNP trafficking complex > component PCID2/Thp1 (1):
LOC109725362

RNA processing > messenger ribonucleoparticle (mRNP) export > TREX-2 mRNP trafficking complex > centrin component CEN1/2 (2):
Aco004005 Aco009525

RNA processing > messenger ribonucleoparticle (mRNP) export > TREX-2 mRNP trafficking complex > component DSS1/Sem1 (1):
- LOC109708404 (protein DELETION OF SUV3 SUPPRESSOR 1(I))
